L-tryptophan degradation via kynurenine pathway in Quadrisphaera setariae

Class: Amino-acid degradation. Proteins placed by automatic annotation (unreviewed entries).

Sub-pathway: L-kynurenine from L-tryptophan
Step 1 of 2: tryptophan 2,3-dioxygenase (EC 1.13.11.11). Genes: kynA (FMM08_05755, A0A5C8ZJH2)
  L-tryptophan + O2 = N-formyl-L-kynurenine [RHEA:24536]
